Organism: Setaria italica
Source: MapMan bin assignment (PLAZA 5.0)

Acyl CoA oxidase (5):
Seita.4G154600, Seita.4G156800, Seita.8G183900, Seita.7G273200, Seita.5G113100

Multifunctional enzyme (5):
Seita.1G122400, Seita.1G122300, Seita.3G272500, Seita.7G267400, Seita.5G161800

3-ketoacyl-CoA thiolase (2):
Seita.9G233000 Seita.1G366300

MapMan bin: Lipid metabolism > lipid degradation > fatty acid degradation > core beta-oxidation
Identifier: 5.7.3.2
Parent bin: Lipid metabolism > lipid degradation > fatty acid degradation
Child terms with annotated genes: Lipid metabolism > lipid degradation > fatty acid degradation > core beta-oxidation > acyl CoA oxidase (ACX) (5); Lipid metabolism > lipid degradation > fatty acid degradation > core beta-oxidation > multifunctional enzyme (MFP) (5); Lipid metabolism > lipid degradation > fatty acid degradation > core beta-oxidation > 3-ketoacyl-CoA thiolase (KAT) (2)
